PlantSEED subsystem: Carboxylate transport

Organism: Sorghum bicolor. PlantSEED functional roles with their genes and reactions; genes were assigned by protein similarity to curated Arabidopsis enzymes.

Mitochondrial pyruvate carrier (TC 2.A.105)
  genes: Sobic.001G048766, Sobic.001G048832, Sobic.002G186500, Sobic.002G335000, Sobic.007G078100
  Pyruvate [outside] + H+ [outside] <=> Pyruvate [inside] + H+ [inside]

Class: Central Carbon; Transport